Butanoate metabolism in Pedobacter agri PB92
Subsystem of EMBL GEMs Pedobacter agri PB92, a genome-scale metabolic model of Pedobacter agri PB92. It holds 3 reactions and 3 genes.
The model file names no subsystems; reactions are grouped by the subsystem or pathway that their identifiers have in BiGG, VMH, KEGG or MetaCyc, so a group may be only a fragment of its pathway.

1. Acetoin dehydrogenase (ACTD), EC 1.1.1.303
   Nicotinamide adenine dinucleotide + R Acetoin → H+ + Nicotinamide adenine dinucleotide - reduced + Diacetyl  (cytosol)
   Genes: OQZ29_RS02010

2. Acetoin dehydrogenase (ACTDa)
   Nicotinamide adenine dinucleotide phosphate + R Acetoin → H+ + Nicotinamide adenine dinucleotide phosphate - reduced + Diacetyl  (cytosol)
   Genes: OQZ29_RS02010

3. HCO3 equilibration reaction (HCO3E), EC 4.2.1.1
   CO2 + H2O ⇌ H+ + Bicarbonate  (cytosol)
   Genes: OQZ29_RS04080 or OQZ29_RS03580 (can also be spontaneous)

Genes: OQZ29_RS02010, OQZ29_RS04080, OQZ29_RS03580